# Exopolysaccharide biosynthesis - Pseudoxanthomonas japonensis
KEGG pathway pjp00543
Organism: Pseudoxanthomonas japonensis (Prokaryotes > Bacteria > other Gammaproteobacteria > Pseudoxanthomonas)
Genes are placed on KEGG's reference pathway by orthology. The organism may not use every step.
Only part of this genome's gene assignments is listed here.
Class: Metabolism > Glycan biosynthesis and metabolism

## Genes
- pgaC (LAG73_09530): poly-beta-1,6-N-acetyl-D-glucosamine synthase [K11936; EC 2.4.1.-]
- pgaD (LAG73_09535): biofilm PGA synthesis protein PgaD [K11937]
